Organism: Escherichia coli DORA_B_14
Category: Metabolite Pathway / Metabolic
Propagated by homology from SMP0000810

Description
L-alanine is an essential component of proteins and peptidoglycan. The latter also contains about three molecules of D-alanine for every L-alanine. Only about 10 percent of the total alanine synthesized flows into peptidoglycan.There are at least 3 ways to begin the biosynthesis of alanine. The first method for alanine biosynthesis begins with L-cysteine produced from L-cysteine biosynthesis pathway. L-cysteine reacts with an [L-cysteine desulfurase] L-cysteine persulfide through a cysteine desulfurase resulting in a release of [L-cysteine desulfurase] l-cysteine persulfide and L-alanine. The second method starts with pyruvic acid reacting with L-glutamic acid through a glutamate-pyruvate aminotransferase resulting in a oxoglutaric acid and L-alanine. The third method starts with L-glutamic acid interacting with Alpha-ketoisovaleric acid through a valine transaminase resulting in an oxoglutaric acid and L-valine. L-valine reacts with pyruvic acid through a valine-pyruvate aminotransferase resulting Alpha-ketoisovaleric acid and L-alanine. This first step of the pathway, which can be catalyzed by either of two racemases (biosynthetic or catabolic), also serves an essential role in biosynthesis because its product, D-alanine, is an essential component of cell wall peptidoglycan (murein). D-alanine is metabolized by an ATP driven D-alanine ligase A and B resulting in D-alanyl-D-alanine. This product is incorporated into the peptidoglycan biosynthesis. L-alanine is metabolized with alanine racemase, either catabolic or metabolic resulting in a D-alanine. This compound reacts with water and a quinone through a D-amino acid dehydrogenase resulting in Pyruvic acid, hydroquinone and ammonium, thus entering the central metabolism and thereby can serve as a total source of carbon and energy. The role of the dadX racemase is degradative and dadX racemase can be induced by alanine and is subject to catabolite repression.

Proteins
Pyruvate dehydrogenase

Genes in the diagram
ddlB, ddlA, yfdZ, yfbQ, avtA, ilvE, dadA, iscS, dadX, alr

Compounds and other labels in the diagram
Adenosine diphosphate; Adenosine triphosphate; Ammonium; an [L-cysteine desulfurase] L-cysteine persulfide; D-Alanine; D-Alanyl-D-alanine; Hydroquinone; L-Alanine; L-Cysteine;  L-Glutamate; L-Glutamic acid; L-Valine; Oxoglutaric acid; Phosphate; Pyruvic acid; quinol; Quinone; Water; α-Ketoisovaleric acid

References
PMID 3528126, PMID 1630901, PMID 9278503, PMID 1993184, PMID 16738553, PMID 9205837, PMID 2825136, PMID 6373721, PMID 8041620, PMID 3897211, PMID 392469, PMID 3550695, PMID 7906689, PMID 8905232, PMID 10781607

Pathway: L-Alanine Metabolism (SMP0549005)